L-tryptophan biosynthesis in Campylobacter estrildidarum

Class: Amino-acid biosynthesis. Proteins placed by automatic annotation (unreviewed entries).

Sub-pathway: L-tryptophan from chorismate
Step 4 of 5: indole-3-glycerol-phosphate synthase (EC 4.1.1.48). Genes: CQA69_01240 (A0A4U7BPM3)
  1-(2-carboxyphenylamino)-1-deoxy-D-ribulose 5-phosphate + H(+) = (1S,2R)-1-C-(indol-3-yl)glycerol 3-phosphate + CO2 + H2O [RHEA:23476]
